Organism: Rattus norvegicus (translated from human by orthology)

Regulation collected from pathway and interaction resources:
1. Cdx1 induces transcription of [this gene product] [ExTRI, GEREDB, NTNU.Curated; PMID 19900445]
2. Cdx2 induces transcription of [this gene product] [ExTRI, GEREDB, NTNU.Curated; PMID 19900445]
3. Cebpb (CCAAT/enhancer-binding protein beta) induces transcription of [this gene product] [ExTRI, GEREDB, SIGNOR, TRRUST, DoRothEA confidence D; PMID 20082847]
4. Smad3 (SMAD family member 3) induces transcription of [this gene product] [ExTRI, GEREDB, NTNU.Curated; PMID 20732443]
5. Sp1 (Transcription factor Sp1) induces transcription of [this gene product] [ExTRI, GEREDB, SIGNOR, TRRUST, DoRothEA confidence D; PMID 20082847]

Target: Slc5a8
Identifier: A0A8I6A218